Folate transport and metabolism - Bacillus aerophilus
KEGG pathway baer04981
Organism: Bacillus aerophilus (Prokaryotes > Bacteria > Bacilli > Bacillus)
The steps and any description are KEGG's general ones. This genome's genes are matched to them by orthology.
Class: Organismal Systems > Digestive system

Genes:
- BAE_19010: 5-formyltetrahydrofolate cyclo-ligase [K01934; EC 6.3.3.2]
- BAE_17465: type 3 dihydrofolate reductase [K00287; EC 1.5.1.3]
- BAE_05585: serine hydroxymethyltransferase [K00600; EC 2.1.2.1]
- BAE_17470: thymidylate synthase [K00560; EC 2.1.1.45]
- BAE_09015: homocysteine S-methyltransferase [K00547; EC 2.1.1.10]
- metH (BAE_13040): methionine synthase [K00548; EC 2.1.1.13]
